Organism: Tarenaya hassleriana
Source: SpiderflowerCyc enzyme list, placed on PMN pathways by enzyme name (computationally predicted pathway/genome database)

Reactions in order:
1. (+)-dihydrokaempferol + NADPH + dioxygen => (+)-taxifolin + NADP+ + H2O (EC 1.14.13.21)
   enzyme: flavonoid 3'-monooxygenase, encoded by LOC104817613, LOC104801243, LOC104801357, LOC104827636, LOC104807879
2. (2S)-eriodictyol + dioxygen + 2-oxoglutarate => (+)-taxifolin + CO2 + succinate (EC 1.14.11.9)
   no enzyme is linked to this step in the database
3. (+)-taxifolin + NADPH + 2 H+ => (2R,3S,4S)-leucocyanidin + NADP+ (EC 1.1.1.219)
   enzyme: dihydroflavonol 4-reductase, encoded by LOC104799114, LOC104824094, LOC104825346, LOC104801920, LOC104826686, LOC104826687, LOC104807636, LOC109116582, LOC104809284, LOC104810246
   follows step 1
4. (+)-dihydrokaempferol + NADPH + H+ => (2R,3S,4S)-leucopelargonidin + NADP+ (EC 1.1.1.219)
   no enzyme is linked to this step in the database

Genes (15): LOC104817613, LOC104801243, LOC104801357, LOC104827636, LOC104807879, LOC104799114, LOC104824094, LOC104825346, LOC104801920, LOC104826686, LOC104826687, LOC104807636, LOC109116582, LOC104809284, LOC104810246

Pathway name: leucopelargonidin and leucocyanidin biosynthesis

Identifier: PWY1F-823
Pathway class: Leucoanthocyanidin (flavan-3,4-diols) Biosynthesis
Linked pathways: proanthocyanidins biosynthesis from flavanols -> anthocyanin biosynthesis; (2R,3S,4S)-leucocyanidin -> proanthocyanidins biosynthesis from flavanols -> anthocyanin biosynthesis; (2R,3S,4S)-leucopelargonidin -> proanthocyanidins biosynthesis from flavanols -> anthocyanin biosynthesis; (+)-dihydrokaempferol -> flavonoid biosynthesis; (2S)-naringenin -> flavonoid biosynthesis
Evidence in the reference record: experimental
References: PMID 12828368, 12435592, 15720617, 11402179, 11287230, 10504566, 10536025, 8223617, 8685272, 11030432

Summary (from the reference record of this pathway):
General background: Leucoanthocyanidins such as leucopelargonidin and leucocyanidin are colorless intermediates in the biosynthetic course to build up the corresponding colored anthocyanins (anthocyanin biosynthesis) [PMID 12828368]. Leucoanthocyanidins are compounds at a branch-point embedded in that metabolic sequence. They either can be oxidized to form anthocyanins or can be reduced to serve as precursors for catechins and proanthocyanins (proanthocyanidins biosynthesis from flavanols) [PMID 12435592] [PMID 15720617]. As such leucoanthocyanidins represent an important regulatory point to feed a range of flavonoid subclasses of diverse biological properties [PMID 11402179]. Flavonoids are extensively modified by a number of reactions such as hydroxylation, methylation, glycosylation and acylation. The hydroxylation of the flavonoid B-ring at the 3',4' or 5' position leads to a variety of flavonoids contributing to different colors of flowers and seeds [PMID 11287230]. The monohydroxylated leucopelargonidin and the dihydroxylated leucocyanidin give rise to anthocyanins adding red/pink colors to a broad variety of plants, including Arabidopsis thaliana [PMID 10504566] [PMID 10536025]. About the pathway: Leucopelargonidin and leucocyanidin derive from dihydrokaempferol and dihydroquercetin, respectively which, in turn are either formed by a Fe2+/oxoglutarate-dependent hydroxylation of naringenin to generate dihydrokaempferol and eriodictyol to make dihydroquercetin [PMID 8223617] [PMID 8685272] or a cytochrome P450-dependent monooxygenase (flavonoid 3'hydroxylase) which hydroxylates dihydrokaempferol to form dihydroquercetin [PMID 11030432]. The discernible step in the biosynthetic route towards leucoanthocyanidins is the stereospecific reduction of (2R,3R)-dihydroflavonols carried out by dihydroflavonol 4-reductase. The enzyme exhibits a pronounced substrate specificity which determines a visible pattern of anthocyanins, catechins and proanthocyanidins indicative for certain species [PMID 12435592]. The lack of the B-ring modifying enzyme flavonoid 3',5'-hydroxylase catalyzing the formation of 3',4',5'-pentahydroxylated compounds and derivatives thereof (e.g. dihydromyricetin) in Arabidopsis [PMID 10536025] prevents the biosynthesis of the glucosylated anthocyanidins delphinidin, petunidin and malvidin, contributing to the blue/violet colors in plants (compare leucodelphinidin biosynthesis).
